Glyoxylate and dicarboxylate metabolism in Aeromonas bestiarum
Subsystem of Aeromonas_bestiarum_S24_bc24_testmultiplegenomes (TheMEMOLab/SalmonMicrobialGenomeAtlas_SMGA), a genome-scale metabolic model of Aeromonas bestiarum. It holds 5 reactions and 10 genes.

reaction | equation | compartment | EC | gene rule | PMID
3HBCOAOX: (R)-3-Hydroxybutanoyl-CoA:NADP+ oxidoreductase | (R)-3-hydroxybutanoyl-CoA(4-) + NADP+ <=> Acetoacetyl-CoA + H+ + NADPH | cytosol | - | Aeromonas_bestiarum_S24_bc24__testmultiplegenomes.RAST.CDS.2647 | -
FDH: Formate Dehydrogenase | Formate + NAD+ => CO2 + NADH | cytosol | 1.2.1.2 | Aeromonas_bestiarum_S24_bc24__testmultiplegenomes.RAST.CDS.1931 or Aeromonas_bestiarum_S24_bc24__testmultiplegenomes.RAST.CDS.3806 | -
GLXS: Glyoxylate synthase, reversible | CoA + H+ + L-malate <=> Acetyl-CoA + glyoxylate + H2O | cytosol | - | Aeromonas_bestiarum_S24_bc24__testmultiplegenomes.RAST.CDS.2178 | -
GLXO1: Glyoxylate Oxidase | glyoxylate + H2O + NAD+ => 2 H+ + NADH + oxalate(2-) | cytosol | - | Aeromonas_bestiarum_S24_bc24__testmultiplegenomes.RAST.CDS.3559 or Aeromonas_bestiarum_S24_bc24__testmultiplegenomes.RAST.CDS.3891 or Aeromonas_bestiarum_S24_bc24__testmultiplegenomes.RAST.CDS.462 | -
PGLYCP: Phosphoglycolate Phosphatase | 2-phosphonatoglycolate(3-) + H2O => glycolate + phosphate | cytosol | 3.1.3.18 | Aeromonas_bestiarum_S24_bc24__testmultiplegenomes.RAST.CDS.1809 or Aeromonas_bestiarum_S24_bc24__testmultiplegenomes.RAST.CDS.2796 or Aeromonas_bestiarum_S24_bc24__testmultiplegenomes.RAST.CDS.2796 or Aeromonas_bestiarum_S24_bc24__testmultiplegenomes.RAST.CDS.2894 | -